Ectoine biosynthesis in Symmachiella dynata

Class: Amine and polyamine biosynthesis. Proteins placed by automatic annotation (unreviewed entries).

Sub-pathway: L-ectoine from L-aspartate 4-semialdehyde
Step 1 of 3: diaminobutyrate--2-oxoglutarate transaminase (EC 2.6.1.76). Genes: ectB (Mal52_58540, A0A517ZXZ6)
  L-2,4-diaminobutanoate + 2-oxoglutarate = L-aspartate 4-semialdehyde + L-glutamate [RHEA:11160]
Step 2 of 3: diaminobutyrate acetyltransferase (EC 2.3.1.178). Genes: ectA (Mal52_58530, A0A517ZXW6)
  L-2,4-diaminobutanoate + acetyl-CoA = (2S)-4-acetamido-2-aminobutanoate + CoA + H(+) [RHEA:16901]
Step 3 of 3: ectoine synthase (EC 4.2.1.108). Genes: ectC (Mal52_58550, A0A517ZY08)
  (2S)-4-acetamido-2-aminobutanoate = L-ectoine + H2O [RHEA:17281]
